Organism: Limihaloglobus sulfuriphilus. Proteins placed by automatic annotation (unreviewed entries).

Sub-pathway: L-leucine from 3-methyl-2-oxobutanoate
Step 1 of 4: 2-isopropylmalate synthase (EC 2.3.3.13). Genes: leuA_1 (SMSP2_01025, A0A1Q2MDE5)
  3-methyl-2-oxobutanoate + acetyl-CoA + H2O = (2S)-2-isopropylmalate + CoA + H(+) [RHEA:21524]
Step 2 of 4: 3-isopropylmalate dehydratase (EC 4.2.1.33). Genes: dmdB (SMSP2_00998, A0A1Q2MD67), dmdA_2 (SMSP2_01024, A0A1Q2MDP8)
  (2R,3S)-3-isopropylmalate = (2S)-2-isopropylmalate [RHEA:32287]
Step 4 of 4: branched-chain-amino-acid transaminase (EC 2.6.1.42). Genes: ilvE_2 (SMSP2_01837, A0A1Q2MFI4)
  L-isoleucine + 2-oxoglutarate = (S)-3-methyl-2-oxopentanoate + L-glutamate [RHEA:24801]
  L-valine + 2-oxoglutarate = 3-methyl-2-oxobutanoate + L-glutamate [RHEA:24813]
  L-leucine + 2-oxoglutarate = 4-methyl-2-oxopentanoate + L-glutamate [RHEA:18321]

Pathway: L-leucine biosynthesis (amino-acid biosynthesis) in Limihaloglobus sulfuriphilus.
